Organism: Glycine max. Proteins placed by automatic annotation (unreviewed entries).

Sub-pathway: 2-dehydro-3-deoxy-D-gluconate from pectin
Step 1 of 5: pectinesterase (EC 3.1.1.11). Genes: C6TJY2, LOC100793314 (I1J4H5), LOC100777691 (I1J771), LOC100782892 (I1J7T0), LOC100783964 (I1J7T2), LOC100815836 (I1JAV9), LOC100808559 (I1JBB4), LOC100789650 (I1JBB5), LOC100780568 (I1JBK1), LOC100792852 (I1JKR6), GLYMA_03G029000 (I1JKR7), LOC100793904 (I1JKR8), LOC100819641 (I1JKR9), LOC100792847 (I1JQN6), LOC100786124 (I1JQN7), GLYMA_03G234100 (I1JR84), LOC100806133 (I1JVR8), LOC100819675 (I1K4X9), LOC100816802 (I1K5N0), LOC100817350 (I1K5N1), LOC100793773 (I1K5Z7), LOC100776752 (I1KAS1), LOC100811152 (I1KFM7), LOC100776412 (I1KFS6), LOC100800413 (I1KFS7), LOC100815272 (I1KGU8), LOC100803527 (I1KGU9), LOC100776244 (I1KGW7), LOC100820068 (I1KMW7), LOC100802832 (I1KPW3), LOC100801231 (I1KTG6), LOC100792967 (I1L0Q4), LOC100784682 (I1L0X0), LOC100785214 (I1L0X1), LOC102665651 (I1L1W5), LOC100798620 (I1L1W7), LOC100801813 (I1L1X0), LOC100775246 (I1L7K4), LOC100790729 (I1L7T9), LOC100820142 (I1LAS9), LOC100775225 (I1LAT0), LOC100810329 (I1LB84), LOC100810853 (I1LB85), LOC100810031 (I1LGQ0), LOC100807908 (I1LNR8), LOC100810259 (I1LWM4), LOC100812756 (I1LYB7), LOC100808802 (I1M0H1), LOC100807628 (I1MHL2), LOC100776969 (I1MHL4), LOC100777500 (I1MHL7), LOC100816529 (I1MII6), GLYMA_16G014100 (I1MK76), LOC100800194 (I1MRL0), LOC100814987 (I1MS29), LOC100784679 (I1MS31), LOC100795636 (I1N4G3), LOC100810741 (I1N7G8), LOC100806629 (I1N963), LOC100802034 (I1NAE9), LOC100800971 (I1NB83), LOC100813051 (I1NB85), LOC100801141 (I1NBU8), LOC100801686 (I1NBU9), LOC100802881 (K7K5X8), LOC100819252 (K7K766), LOC100803932 (K7KBH8), LOC100792319 (K7KGC5), GLYMA_03G223400 (K7KGG2), GLYMA_04G119300 (K7KJK8), LOC100775898 (K7L4Y5), GLYMA_09G076000 (K7LCD5), GLYMA_09G076100 (K7LCD6), LOC100816908 (K7LFL7), LOC100800737 (K7LJG3), LOC102666380 (K7LZ49), GLYMA_14G020300 (K7M4G5), LOC100810815 (K7MC88), LOC100776781 (K7MD49), GLYMA_16G068600 (K7MFK8), GLYMA_16G083600 (K7MFX9), GLYMA_17G044600 (K7MJY0), GLYMA_19G212400 (K7MZI7), LOC100813592 (K7MZI8), LOC100794799 (K7N5A6), LOC100810565 (A0A0R0ERS6), GLYMA_19G220600 (A0A0R0ERW6), LOC100796327 (A0A0R0FCT0), LOC100784642 (A0A0R0FJV6), GLYMA_15G183800 (A0A0R0G2T3), LOC106796002 (A0A0R0GDU9), GLYMA_13G115200 (A0A0R0GYI7), GLYMA_10G017100 (A0A0R0HMZ4), LOC100786786 (A0A0R0ICF9), LOC100820023 (A0A0R0J590), LOC100817924 (A0A0R0J6Y3), LOC100820556 (A0A0R0J7M3), GLYMA_07G173500 (A0A0R0JDA6), LOC100816503 (A0A0R0JNR4), GLYMA_03G029400 (A0A0R0KE56), LOC100808236 (A0A0R0KGZ7), LOC100818719 (A0A0R0L0Y7), LOC100816190 (A0A0R4J2K9), GLYMA_19G025500 (A0A368UJK3), PME2 (A0A7H0M6C2)
  [(1->4)-alpha-D-galacturonosyl methyl ester](n) + n H2O = [(1->4)-alpha-D-galacturonosyl](n) + n methanol + n H(+) [RHEA:22380]

Not placed at a step:
Other members. Genes: PL2 (A4GU24), C6SVF5, C6SYB2, C6T9N2, C6THE5, C6TK37, C6TK59, LOC100796307 (I1J5K9), LOC100813174 (I1J658), LOC100816036 (I1J659), LOC100786427 (I1J676), LOC100810857 (I1JBP5), LOC100775404 (I1JEL9), LOC100813382 (I1JJI8), LOC100775595 (I1JPR5), LOC100814679 (I1JXE5), LOC100779940 (I1K070), LOC100794814 (I1K2L2), LOC100787082 (I1KC87), LOC100803229 (I1KZU9), LOC100781845 (I1LAJ4), LOC100789303 (I1LEZ6), LOC100816256 (I1LNE4), GLYMA_11G244800 (I1LNE5), LOC100804220 (I1M6H2), LOC100799106 (I1MFJ5), LOC100101868 (I1MUL0), LOC100782388 (I1MYL5), LOC100809277 (I1N2D3), LOC100780236 (I1N4A9), LOC100785801 (I1N629), LOC102665007 (I1NBN0), LOC100808438 (I1NFF3), LOC100812850 (K7KBL9), GLYMA_04G119200 (K7KJK7), GLYMA_05G097700 (K7KP94), GLYMA_06G152000 (K7KV70), GLYMA_06G190700 (K7KVW7), GLYMA_07G046000 (K7KZN7), LOC100798579 (K7L9R5), LOC100790659 (K7LAU1), LOC100780437 (K7LNC8), LOC100790786 (K7LZ36), LOC100814368 (K7LZJ1), LOC102665195 (K7M8N6), GLYMA_15G150800 (K7MBF9), LOC100807483 (K7MJD5), GLYMA_18G012300 (K7MPC4), LOC100808253 (A0A0R0E8X8), LOC100802068 (A0A0R0ERP7), LOC100810380 (A0A0R0EU75), GLYMA_16G142400 (A0A0R0FYJ4), GLYMA_14G014500 (A0A0R0GEZ6), GLYMA_14G014600 (A0A0R0GJA3), LOC100810615 (A0A0R0GR01), LOC100815062 (A0A0R0GUZ0), GLYMA_10G010500 (A0A0R0HMQ9), GLYMA_10G046100 (A0A0R0HPC7), GLYMA_11G210600 (A0A0R0HUQ2), GLYMA_09G005900 (A0A0R0I1P6), LOC102664202 (A0A0R0I7K3), GLYMA_09G003800 (A0A0R0I8Z3), GLYMA_05G190400 (A0A0R0K4H7), LOC100801864 (A0A0R0K9E7), GLYMA_03G228400 (A0A0R0KN67), GLYMA_02G009900 (A0A0R0KWN5), GLYMA_01G178900 (A0A0R0LCI5), GLYMA_01G066100 (A0A0R4J2J3), GLYMA_13G186000 (A0A368UH87)

Pathway: pectin degradation (glycan metabolism) in Glycine max.
